# External stimuli response > carbon dioxide > sensing and signalling > signal transducer kinase (OST1)

Organism: Cenchrus purpureus
Source: MapMan bin assignment (PLAZA 5.0)

Genes assigned to this bin (2):
- GWHGAORA018843
- GWHGAORA051757

Identifier: 26.2.1.3
Parent bin: External stimuli response > carbon dioxide > sensing and signalling
